Cytoskeleton organisation > plastid movement > actin filament reorganisation factor (JAC1)
Arabidopsis thaliana, MapMan bin assignment (PLAZA 5.0)

Identifier: 20.5.6
Parent bin: Cytoskeleton organisation > plastid movement

Genes assigned to this bin (1):
- JAC1 (J-domain protein required for chloroplast accumulation response 1)
